Beta-alanine biosynthesis in Malurus elegans

Class: Amino-acid biosynthesis. Proteins placed by automatic annotation (unreviewed entries).

Member: dihydropyrimidine dehydrogenase (NADP(+)) (EC 1.3.1.2). Genes: Dpyd (MALELE_R07226, A0A7K6GQJ2)
  5,6-dihydrothymine + NADP(+) = thymine + NADPH + H(+) [RHEA:58284]
  5,6-dihydrouracil + NADP(+) = uracil + NADPH + H(+) [RHEA:18093]
